A KEGG organism pathway
Organism: Muscardinus avellanarius (hazel dormouse)
Projected from a reference pathway through KEGG orthologs, so not all of it need apply to this organism.
Only part of this genome's gene assignments is listed here.

[Reactions]
- Pyruvate + Thiamin diphosphate => 2-(alpha-Hydroxyethyl)thiamine diphosphate. Pyruvate + Thiamin diphosphate <=> 2-(alpha-Hydroxyethyl)thiamine diphosphate + CO2 (R00014, EC 1.2.4.1). Catalysed by pyruvate dehydrogenase E1 component subunit beta: PDHB (308276333).
- 2-(alpha-Hydroxyethyl)thiamine diphosphate + Enzyme N6-(lipoyl)lysine <=> [Dihydrolipoyllysine-residue acetyltransferase] S-acetyldihydrolipoyllysine + Thiamin diphosphate (R03270, EC 1.2.4.1). Catalysed by pyruvate dehydrogenase E1 component subunit beta: PDHB.
- Enzyme N6-(dihydrolipoyl)lysine <=> Enzyme N6-(lipoyl)lysine. Enzyme N6-(dihydrolipoyl)lysine + NAD+ <=> Enzyme N6-(lipoyl)lysine + NADH + H+ (R07618, EC 1.8.1.4). Catalysed by dihydrolipoyl dehydrogenase: DLD (308266614).
- Oxaloacetate <=> (S)-Malate. (S)-Malate + NAD+ <=> Oxaloacetate + NADH + H+ (R00342, EC 1.1.1.37). Catalysed by malate dehydrogenase: MDH2 (308268286).
- Phosphoenolpyruvate => Pyruvate. ATP + Pyruvate <=> ADP + Phosphoenolpyruvate (R00200, EC 2.7.1.40). Catalysed by pyruvate kinase: PKM (308260860); pyruvate kinase isozymes R/L: PKLR (308260270).
- Acetyl phosphate => Acetate. Acetyl phosphate + H2O <=> Acetate + Orthophosphate (R00317, EC 3.6.1.7). Catalysed by acylphosphatase: ACYP1 (308271691), ACYP2 (308274262).
- Acetate <=> Acetyl adenylate. ATP + Acetate <=> Diphosphate + Acetyl adenylate (R00316, EC 6.2.1.1). Catalysed by acetyl-CoA synthetase: ACSS2 (308277243), ACSS1 (308277287).
- Acetyl adenylate <=> Acetyl-CoA. Acetyl adenylate + CoA <=> AMP + Acetyl-CoA (R00236, EC 6.2.1.1). Catalysed by acetyl-CoA synthetase: ACSS2, ACSS1.
- Acetyl-CoA => Acetoacetyl-CoA. 2 Acetyl-CoA <=> CoA + Acetoacetyl-CoA (R00238, EC 2.3.1.9). Catalysed by acetyl-CoA C-acetyltransferase: ACAT1 (308266589).
- Pyruvate => Oxaloacetate. ATP + Pyruvate + HCO3- <=> ADP + Orthophosphate + Oxaloacetate (R00344, EC 6.4.1.1). Catalysed by pyruvate carboxylase: PC (308269440).
- Acetyl-CoA => Malonyl-CoA. ATP + Acetyl-CoA + HCO3- <=> ADP + Orthophosphate + Malonyl-CoA (R00742, EC 6.4.1.2). Catalysed by acetyl-CoA carboxylase / biotin carboxylase 2: ACACB (308277976).
- Phosphoenolpyruvate => Pyruvate. Nucleoside triphosphate + Pyruvate <=> NDP + Phosphoenolpyruvate (R02320, EC 2.7.1.40). Catalysed by pyruvate kinase: PKM; pyruvate kinase isozymes R/L: PKLR.
- (S)-Malate <=> Fumarate. (S)-Malate <=> Fumarate + H2O (R01082, EC 4.2.1.2). Catalysed by fumarate hydratase, class II: FH (308264810).
- Ethanol <=> Acetaldehyde. Ethanol + NADP+ <=> Acetaldehyde + NADPH + H+ (R00746, EC 1.1.1.2). Catalysed by alcohol dehydrogenase (NADP+): AKR1A1 (308260717).
- Acetaldehyde <=> Acetate. Acetaldehyde + NAD+ + H2O <=> Acetate + NADH + H+ (R00710, EC 1.2.1.3). Catalysed by aldehyde dehydrogenase family 9 member A1: ALDH9A1 (308264853).
- Ethanol <=> Acetaldehyde. Ethanol + NAD+ <=> Acetaldehyde + NADH + H+ (R00754, EC 1.1.1.1). Catalysed by alcohol dehydrogenase 4: LOC308264391 (308264391).
- (R)-Lactaldehyde <=> Methylglyoxal. (R)-Lactaldehyde + NAD+ <=> Methylglyoxal + NADH + H+ (R02527, EC 1.1.1.79). Catalysed by glyoxylate/hydroxypyruvate reductase: GRHPR (308272482).

This pathway is Pyruvate metabolism - Muscardinus avellanarius (hazel dormouse).
KEGG pathway mave00620
Class: Metabolism > Carbohydrate metabolism
